One subsystem of Path2Models BMID000000142047, a genome-scale metabolic model of Candida albicans (strain SC5314 / ATCC MYA-2876): 14 reactions and 19 genes.
The model assigns no subsystems; reactions are grouped by the KEGG pathway of their KEGG reaction, so a group may be only a fragment of its pathway. Arrows are two-way because the pipeline did not curate directions.

reaction | equation | compartment | EC | gene rule | PMID
4-imidazolone-5-propanoate:oxygen oxidoreductase | H2O + dioxygen + 4-Imidazolone-5-propanoate <-> hydrogen peroxide + hydantoin-5-propionate | intracellular | 1.14.13.-, 1.17.3.2 | CaO19_3711 | -
1-(5-phospho-D-ribosyl)-ATP:diphosphate phospho-alpha-D-ribosyl-transferase | ATP + 5-phosphoribosyl diphosphate <-> diphosphate(3-) + 1-(5-phospho-D-ribosyl)-ATP | intracellular | 2.4.2.17 | CaO19_11509 or CaO19_4026 | -
Phosphoribosyl-ATP pyrophosphohydrolase | H(+) + diphosphate(3-) + 1-(5-phosphoribosyl)-5'-AMP <-> 1-(5-phospho-D-ribosyl)-ATP + H2O | intracellular | 3.6.1.31 | CaO19_13084 or CaO19_5639 | -
5-Amino-2-oxopentanoate:2-oxoglutarate aminotransferase | 3-(imidazol-4-yl)-2-oxopropyl phosphate(2-) + L-glutamate <-> L-histidinol phosphate(1-) + 2-oxoglutarate | intracellular | 2.6.1.9 | CaO19_11653 or CaO19_4177 | -
L-Histidinol-phosphate phosphohydrolase | L-histidinol(1+) + phosphate <-> L-histidinol phosphate(1-) + H2O | intracellular | 3.1.3.15 | CaO19_13991 or CaO19_6699 | -
D-erythro-1-(Imidazol-4-yl)glycerol 3-phosphate hydro-lyase | 3-(imidazol-4-yl)-2-oxopropyl phosphate(2-) + H2O <-> D-erythro-1-(imidazol-4-yl)glycerol 3-phosphate(2-) | intracellular | 4.2.1.19 | CaO19_183 or CaO19_7813 | -
R04558 | H(+) + D-erythro-1-(imidazol-4-yl)glycerol 3-phosphate(2-) + 5-amino-1-(5-phospho-D-ribosyl)imidazole-4-carboxamide(2-) + L-glutamate <-> 5-[(5-phospho-1-deoxy-D-ribulos-1-ylimino)methylamino]-1-(5-phospho-D-ribosyl)imidazole-4-carboxamide + L-glutamine zwitterion | intracellular | 2.4.2.-, 4.1.3.- | CaO19_5505 | -
N-(5'-Phospho-D-ribosylformimino)-5-amino-1- (5''-phospho-D-ribosyl)-4-imidazolecarboxamide ketol-isomerase | 1-(5-phospho-D-ribosyl)-5-[(5-phospho-D-ribosylamino)methylideneamino]imidazole-4-carboxamide(4-) <-> 5-[(5-phospho-1-deoxy-D-ribulos-1-ylimino)methylamino]-1-(5-phospho-D-ribosyl)imidazole-4-carboxamide | intracellular | 5.3.1.16 | CaO19_1249 or CaO19_8833 | -
1-(5-phospho-D-ribosyl)-AMP 1,6-hydrolase | 1-(5-phospho-D-ribosyl)-5-[(5-phospho-D-ribosylamino)methylideneamino]imidazole-4-carboxamide(4-) <-> 1-(5-phosphoribosyl)-5'-AMP + H2O | intracellular | 3.5.4.19 | CaO19_13084 or CaO19_5639 | -
S-adenosyl-L-methionine:L-histidine N-methyltransferase | H(+) + S-adenosyl-L-homocysteine + N(pros)-methyl-L-histidine <-> L-histidine zwitterion + S-adenosyl-L-methionine | intracellular | 2.1.1.- | CaO19_76 | -
L-histidinal:NAD+ oxidoreductase | H2O + L-histidinal + NAD(+) <-> 2 H(+) + NADH(2-) + L-histidine zwitterion | intracellular | 1.1.1.23 | CaO19_13084 or CaO19_5639 | -
Imidazole acetaldehyde:NAD+ oxidoreductase | 2 H(+) + NADH(2-) + imidazole-4-acetate <-> imidazole-4-acetaldehyde + H2O + NAD(+) | intracellular | 1.2.1.3 | CaO19_13228 or CaO19_5806 | -
3-Methylimidazole acetaldehyde:NAD+ oxidoreductase | H2O + 1-methylimidazole-4-acetaldehyde + NAD(+) <-> H(+) + H(+) + NADH(2-) + 3-Methylimidazoleacetic acid | intracellular | 1.2.1.5 | CaO19_13683 or CaO19_6306 | -
L-Histidinol:NAD+ oxidoreductase | H(+) + NADH(2-) + L-histidinal <-> L-histidinol(1+) + NAD(+) | intracellular | 1.1.1.23 | CaO19_13084 or CaO19_5639 | -

Genes: CaO19_3711, CaO19_13228, CaO19_5806, CaO19_13683, CaO19_6306, CaO19_11509, CaO19_4026, CaO19_13084, CaO19_5639, CaO19_13991, CaO19_6699, CaO19_11653, CaO19_4177, CaO19_183, CaO19_7813, CaO19_1249, CaO19_8833, CaO19_5505, CaO19_76

Subsystem: Histidine metabolism